Pathway: Propanoate metabolism - Brassica napus (rape)
KEGG pathway bna00640
Organism: Brassica napus (rape) (Eukaryotes > Plants > Eudicots > Mustard family)
Genes are placed on KEGG's reference pathway by orthology. The organism may not use every step.
Class: Metabolism > Carbohydrate metabolism

[Malonate semialdehyde pathway, propanoyl-CoA => acetyl-CoA (module M00013, partly present)]
Step 1: Propanoyl-CoA <=> Propenoyl-CoA. Propanoyl-CoA + Oxygen <=> Propenoyl-CoA + Hydrogen peroxide (R12356, EC 1.3.3.6). Catalysed by acyl-CoA oxidase: 106348000, 106367680, 106406258, 106445649, 106441260, 106437449, 106437075, 106437859, 106388175, 106427074, 106388108, 106390738, 106401291, 106401308, 106401309, 106402802, 106414551, 111212065, 106427073.
Step 2: Propenoyl-CoA <=> 3-Hydroxypropionyl-CoA. 3-Hydroxypropionyl-CoA <=> Propenoyl-CoA + H2O (R03045, EC 4.2.1.17). Catalysed by enoyl-CoA hydratase: 106410240, 106440300, 106440935, 106353225.
Step 3: 3-Hydroxypropionyl-CoA => 3-Hydroxypropanoate. 3-Hydroxypropanoate + CoA <=> 3-Hydroxypropionyl-CoA + H2O (R03158, EC 3.1.2.4). Catalysed by 3-hydroxyisobutyryl-CoA hydrolase: 106359388, 106362215, 106353115, 106442862, 106452578, 106451536, 106451537, 106413377, 106446121, 106446944, 106446950, 106446951, 106436898, 106362216, 106377261, 106381825, 106390014, 106406112, 111198001, 111197809, 111198232, 106427000, 106445802, 106364120.
Step 4: 3-Hydroxypropanoate <=> 3-Oxopropanoate. 3-Hydroxypropanoate + NAD+ <=> 3-Oxopropanoate + NADH + H+ (R01608, EC 1.1.1.59). Catalysed by 3-hydroxyisobutyrate/3-hydroxypropionate dehydrogenase: 106427509, 106360992.
Step 5: 3-Oxopropanoate => Acetyl-CoA. 3-Oxopropanoate + CoA + NAD+ <=> Acetyl-CoA + CO2 + NADH + H+ (R00705, EC 1.2.1.18, 1.2.1.27). Catalysed by malonate-semialdehyde dehydrogenase (acetylating) / methylmalonate-semialdehyde dehydrogenase: 106366366, 106410724. Alternatively: 3-Oxopropanoate + CoA + NADP+ <=> Acetyl-CoA + CO2 + NADPH + H+ (R00706, EC 1.2.1.18). Catalysed by malonate-semialdehyde dehydrogenase (acetylating) / methylmalonate-semialdehyde dehydrogenase: 106366366, 106410724.

[Further reactions]
  Propanoyl-CoA <=> Propionyladenylate. Propionyladenylate + CoA <=> AMP + Propanoyl-CoA (R00926, EC 6.2.1.1). Catalysed by acetyl-CoA synthetase: 106446375, 106420757.
  Propionyladenylate <=> Propanoate. ATP + Propanoate <=> Diphosphate + Propionyladenylate (R01354, EC 6.2.1.1). Catalysed by acetyl-CoA synthetase: 106446375, 106420757.
  Thiamin diphosphate + 2-Oxobutanoate => 2-(alpha-Hydroxypropyl)thiamine diphosphate. 2-Oxobutanoate + Thiamin diphosphate <=> 2-(alpha-Hydroxypropyl)thiamine diphosphate + CO2 (R10996, EC 1.2.4.4). Catalysed by 2-oxoisovalerate dehydrogenase E1 component subunit alpha: 106347356, 106425878, 106430666, 106376446, 106390153, 106384942; 2-oxoisovalerate dehydrogenase E1 component subunit beta: 106360358.
  2-(alpha-Hydroxypropyl)thiamine diphosphate + Enzyme N6-(lipoyl)lysine <=> Enzyme N6-(S-propyldihydrolipoyl)lysine + Thiamin diphosphate (R10997, EC 1.2.4.4). Catalysed by 2-oxoisovalerate dehydrogenase E1 component subunit alpha: 106347356, 106425878, 106430666, 106376446, 106390153, 106384942; 2-oxoisovalerate dehydrogenase E1 component subunit beta: 106360358.
  Enzyme N6-(S-propyldihydrolipoyl)lysine => Enzyme N6-(dihydrolipoyl)lysine + Propanoyl-CoA. Propanoyl-CoA + Enzyme N6-(dihydrolipoyl)lysine <=> CoA + Enzyme N6-(S-propyldihydrolipoyl)lysine (R10998, EC 2.3.1.168). Catalysed by 2-oxoisovalerate dehydrogenase E2 component (dihydrolipoyl transacylase): 106388930, 106389029.
  Enzyme N6-(dihydrolipoyl)lysine => Enzyme N6-(lipoyl)lysine. Enzyme N6-(dihydrolipoyl)lysine + NAD+ <=> Enzyme N6-(lipoyl)lysine + NADH + H+ (R07618, EC 1.8.1.4). Catalysed by dihydrolipoyl dehydrogenase: 106358154, 106346399, 106439448, 106452089, 106446625, 106406428, 106418392, 111213442, 111207106.
  Acetyl-CoA => Malonyl-CoA. ATP + Acetyl-CoA + HCO3- <=> ADP + Orthophosphate + Malonyl-CoA (R00742, EC 6.4.1.2). Catalysed by acetyl-CoA carboxylase, biotin carboxylase subunit: 106350529, 106346212, 106418201, 106420201; acetyl-CoA carboxylase carboxyl transferase subunit alpha: 106427748, 106354758, 106354759, 106438168, 106451057, 106451060; acetyl-CoA carboxylase carboxyl transferase subunit beta: accD (11542019); acetyl-CoA carboxylase biotin carboxyl carrier protein: 106354458, 106368252, 106368253, 106423632, 106424730, 106424680, 106431970, 106432607, 106426876, 106372160, 111211003, 111204323; acetyl-CoA carboxylase / biotin carboxylase 1: 106349745, 106413885, 106418889.
  Malonyl-CoA => Acetyl-CoA. Malonyl-CoA <=> Acetyl-CoA + CO2 (R00233, EC 4.1.1.9). Catalysed by malonyl-CoA decarboxylase: 106438765, 111205792.
  (S)-Methylmalonate semialdehyde => Propanoyl-CoA. (S)-Methylmalonate semialdehyde + CoA + NAD+ <=> Propanoyl-CoA + CO2 + NADH + H+ (R00935, EC 1.2.1.27). Catalysed by malonate-semialdehyde dehydrogenase (acetylating) / methylmalonate-semialdehyde dehydrogenase: 106366366, 106410724.
  Succinate <=> Succinyl-CoA. GTP + Succinate + CoA <=> GDP + Orthophosphate + Succinyl-CoA (R00432, EC 6.2.1.4). Catalysed by succinyl-CoA synthetase alpha subunit: 106380527, 106384976, 106396384, 106405818, 106419257, 106439890, 111204255; succinyl-CoA synthetase beta subunit: 106450624, 106380702, 106390257.
  2-Hydroxybutanoic acid <=> 2-Oxobutanoate. 2-Hydroxybutanoic acid + NAD+ <=> 2-Oxobutanoate + NADH + H+ (R01000, EC 1.1.1.27). Catalysed by L-lactate dehydrogenase: 106425371, 106445067, 106440238, 106381484, 106381486.

[Compounds on the reference map, across all species]
Acetyl-CoA; Succinate; Thiamin diphosphate; Malonyl-CoA; Succinyl-CoA; beta-Alanine; Propanoyl-CoA; 2-Oxobutanoate; Glycerone phosphate; Propanoate; (S)-Lactate; 3-Oxopropanoate; (S)-Lactaldehyde; Propanal; Acrylic acid; Methylglyoxal; Propane-1,2-diol; (S)-Methylmalonyl-CoA; Propynoate; Lactoyl-CoA; Propenoyl-CoA; 3-Hydroxypropanoate; (R)-Methylmalonyl-CoA; Methylmalonate; 2-Methylcitrate; beta-Alanyl-CoA; Propanoyl phosphate; (Z)-But-2-ene-1,2,3-tricarboxylate; (2S,3R)-3-Hydroxybutane-1,2,3-tricarboxylate; Hydroxyacetone; 3-Hydroxypropionyl-CoA; Propane-1-ol; Propionyladenylate; 2-Hydroxybutanoic acid; 3-Oxopropionyl-CoA; (S)-Methylmalonate semialdehyde; Enzyme N6-(lipoyl)lysine; Enzyme N6-(dihydrolipoyl)lysine; 2-(alpha-Hydroxypropyl)thiamine diphosphate; Enzyme N6-(S-propyldihydrolipoyl)lysine; 2-Methyl-trans-aconitate

[Related pathways]
  Glycolysis / Gluconeogenesis; Citrate cycle (TCA cycle); Glycine, serine and threonine metabolism; Cysteine and methionine metabolism; Valine, leucine and isoleucine degradation; beta-Alanine metabolism; Pyruvate metabolism; C5-Branched dibasic acid metabolism; Pantothenate and CoA biosynthesis
